One subsystem of Gut microbiome atlas model msp_0883, a genome-scale metabolic model of [Clostridium] spiroforme (metagenomic species pangenome msp_0883): 13 reactions.
The model file names no subsystems; reactions are grouped by the subsystem or pathway that their identifiers have in BiGG, VMH, KEGG or MetaCyc, so a group may be only a fragment of its pathway.

- NADH + CO2 + 2-Oxobutyrate <-> NAD + D-erythro-3-Methylmalate in the cytosol. rxn00735 (EC 1.1.1.85), no gene assigned.
- H2O + Citraconate <-> D-erythro-3-Methylmalate in the cytosol. rxn02751, no gene assigned.
- Pyruvate + L-Valine <-> L-Alanine + 3-Methyl-2-oxobutanoate in the cytosol. L-Valine:pyruvate aminotransferase (EC 2.6.1.66), no gene assigned.
- H2O + Acetyl-CoA + 3-Methyl-2-oxobutanoate -> CoA + H+ + 2-Isopropylmalate in the cytosol. 3-Carboxy-3-hydroxy-4-methylpentanoate 3-methyl-2-oxobutanoate-lyase (EC 2.3.3.13, 4.1.3.12), no gene assigned.
- 2-Isopropylmalate <-> H2O + 2-Isopropylmaleate in the cytosol. 2-Isopropylmalate hydro-lyase (EC 4.2.1.33), no gene assigned.
- 3-Isopropylmalate <-> H2O + 2-Isopropylmaleate in the cytosol. 3-Isopropylmalate hydro-lyase (EC 4.2.1.33), no gene assigned.
- D-Citramalate <-> H2O + Citraconate in the cytosol. (R)-2-Methylmalate hydro-lyase (EC 4.2.1.35), no gene assigned.
- NAD + 3-Isopropylmalate <-> NADH + H+ + 2-isopropyl-3-oxosuccinate in the cytosol. 3-Isopropylmalate:NAD+ oxidoreductase (EC 1.1.1.85), no gene assigned.
- NADPH + H+ + 2-Oxo-3-hydroxyisovalerate -> NADP + 2,3-Dihydroxy-isovalerate in the cytosol. (R)-2,3-Dihydroxy-3-methylbutanoate:NADP+ oxidoreductase (EC 1.1.1.86), no gene assigned.
- Pyruvate + H+ + 2-Oxobutyrate -> CO2 + 2-Aceto-2-hydroxybutanoate in the cytosol. 2-aceto-2-hydroxybutanoate synthase (EC 4.1.3.18), no gene assigned.
- 2-Aceto-2-hydroxybutanoate <-> (R)-3-Hydroxy-3-methyl-2-oxopentanoate in the cytosol. (S)-2-Aceto-2-hydroxybutanoate:NADP+ oxidoreductase (isomerizing) (EC 1.1.1.86, 5.4.99.3), no gene assigned.
- NADPH + H+ + (R)-3-Hydroxy-3-methyl-2-oxopentanoate -> NADP + 2,3-Dihydroxy-3-methylvalerate in the cytosol. (R)-2,3-Dihydroxy-3-methylpentanoate:NADP+ oxidoreductase (EC 1.1.1.86), no gene assigned.
- 2,3-Dihydroxy-3-methylvalerate -> H2O + 3MOP in the cytosol. (R)-2,3-Dihydroxy-3-methylpentanoate hydro-lyase (EC 4.2.1.9), no gene assigned.

Subsystem: Valine, leucine and isoleucine biosynthesis